Alanine biosynthesis III

Organism: Sesamum indicum
Source: Plant Reactome R-SIN-1119319; GO: alanine biosynthetic process (GO:0006523)

Inferred computationally, by protein orthology, from the curated rice pathway; names of forms and residue numbers follow that pathway's proteins.

Parent pathway: Amino acid biosynthesis

Steps:

Step 1. Conversion of L-Cys to L-Ala
a protein L-cysteine + L-Cys → L-Ala + a protein-S-sulfanylcysteine
Takes place in: mitochondrial matrix
Catalysed by: NFS1, cysteine desulfurase activity (EC 2.8.1.7)
Where:
  L-Cys = L-cysteine zwitterion
  L-Ala = L-alanine zwitterion

Members (1): NFS1